One subsystem of Gut microbiome atlas model msp_0855, a genome-scale metabolic model of unclassified Oscillospiraceae (metagenomic species pangenome msp_0855): 15 reactions.
The model file names no subsystems; reactions are grouped by the subsystem or pathway that their identifiers have in BiGG, VMH, KEGG or MetaCyc, so a group may be only a fragment of its pathway.

1. ATP:D-ribose 5-phosphotransferase, EC 2.7.1.15
   ATP + D-Ribose => ADP + ribose-5-phosphate  (cytosol)

2. ATP:D-ribose-5-phosphate pyrophosphotransferase, EC 2.7.6.1
   ATP + ribose-5-phosphate => AMP + PRPP  (cytosol)

3. D-Ribose-5-phosphate ketol-isomerase, EC 5.3.1.6
   ribose-5-phosphate <=> D-Ribulose5-phosphate  (cytosol)

4. 6-Phospho-D-gluconate:NADP+ 2-oxidoreductase (decarboxylating), EC 1.1.1.44
   NADP + 6-Phospho-D-gluconate <=> NADPH + CO2 + D-Ribulose5-phosphate  (cytosol)

5. D-Ribulose-5-phosphate 3-epimerase, EC 5.1.3.1
   D-Ribulose5-phosphate <=> D-Xylulose5-phosphate  (cytosol)

6. D-arabino-3-Hexulose 6-phosphate formaldehyde-lyase, EC 4.1.2.-
   Formaldehyde + D-Ribulose5-phosphate => D-arabino-6-Phospho-hex-3-ulose  (cytosol)

7. D-Ribose 1,5-phosphomutase, EC 5.4.2.2, 5.4.2.7
   Ribose 1-phosphate <=> ribose-5-phosphate  (cytosol)

8. 2-Deoxy-D-ribose-5-phosphate acetaldehyde-lyase, EC 4.1.2.4
   deoxyribose-5-phosphate <=> Acetaldehyde + Glyceraldehyde3-phosphate  (cytosol)

9. Sedoheptulose-7-phosphate:D-glyceraldehyde-3-phosphate, EC 2.2.1.1
   Glyceraldehyde3-phosphate + Sedoheptulose7-phosphate => ribose-5-phosphate + D-Xylulose5-phosphate  (cytosol)

10. 2-dehydro-3-deoxy-D-gluconate-6-phosphate, EC 4.1.2.14
   2-Keto-3-deoxy-6-phosphogluconate <=> Pyruvate + Glyceraldehyde3-phosphate  (cytosol)

11. D-gluconate hydro-lyase, EC 4.2.1.39
   GLCN => H2O + 2-keto-3-deoxygluconate  (cytosol)

12. ATP:2-dehydro-3-deoxy-D-gluconate 6-phosphotransferase, EC 2.7.1.45
   ATP + 2-keto-3-deoxygluconate => ADP + 2-Keto-3-deoxy-6-phosphogluconate  (cytosol)

13. 6-Phospho-D-glucono-1,5-lactone lactonohydrolase, EC 3.1.1.31
   H2O + 6-phospho-D-glucono-1-5-lactone => H+ + 6-Phospho-D-gluconate  (cytosol)

14. Deoxyribokinase, EC 2.7.1.15
   ADP + deoxyribose-5-phosphate <=> ATP + Thyminose  (cytosol)

15. glycerate kinase, EC 2.7.1.31
   ATP + Glycerate => ADP + 2-Phospho-D-glycerate  (cytosol)

Subsystem: Pentose phosphate pathway